# Protein modification > lipidation > Cys-linked prenylation

Organism: Pisum sativum
Source: MapMan bin assignment (PLAZA 5.0)

Protein modification > lipidation > Cys-linked prenylation > type-I protein prenyltransferase heterodimer (3):
Psat3g181400, Psat1g007200, Psat1g056840

Protein modification > lipidation > Cys-linked prenylation > farnesyl-L-cysteine lyase (FLCY) (1):
Psat5g059680

Identifier: 18.3.2
Parent bin: Protein modification > lipidation
Child terms with annotated genes: Protein modification > lipidation > Cys-linked prenylation > type-I protein prenyltransferase heterodimer (3); Protein modification > lipidation > Cys-linked prenylation > farnesyl-L-cysteine lyase (FLCY) (1)
